Phosphatidylethanolamine biosynthesis in Cryptosporidium muris RN66

Class: Phospholipid metabolism. Proteins placed by automatic annotation (unreviewed entries).

Other members. Genes: CMU_022910 (B6ABT3), CMU_001440 (B6AGD2)
